# Protein translocation > nucleus > nucleocytoplasmic transport > nuclear pore complex (NPC) > central subcomplex > nucleoporin (NUP35)

Organism: Oropetium thomaeum
Source: MapMan bin assignment (PLAZA 5.0)

Genes assigned to this bin (2):
- Ot_Chr5_g03595
- Ot_Chr3_g17970

Identifier: 23.5.1.1.6.5
Parent bin: Protein translocation > nucleus > nucleocytoplasmic transport > nuclear pore complex (NPC) > central subcomplex
